A KEGG organism pathway
Organism: Catalinimonas niigatensis (Prokaryotes > Bacteria > Bacteroidota > Catalinimonas)
Genes are placed on KEGG's reference pathway by orthology. The organism may not use every step.
Only part of this genome's gene assignments is listed here.

Reaction sequence 1 (genes listed for only part of it)
Step 1: D-Glucose 1-phosphate => dTDP-glucose. Reaction R02328.
Step 2: dTDP-glucose => dTDP-4-oxo-6-deoxy-D-glucose. Reaction R06513.
Step 3: dTDP-4-oxo-6-deoxy-D-glucose <=> dTDP-4-dehydro-beta-L-rhamnose (R06514, EC 5.1.3.13). Catalysed by dTDP-4-dehydrorhamnose 3,5-epimerase: rfbC (PZB72_07575), rfbC (PZB72_21450).
Step 4: dTDP-4-dehydro-beta-L-rhamnose => dTDP-L-rhamnose. dTDP-L-rhamnose + NADP+ <=> dTDP-4-dehydro-beta-L-rhamnose + NADPH + H+ (R02777, EC 1.1.1.133). Catalysed by dTDP-4-dehydrorhamnose reductase: rfbD (PZB72_07715).

The pathway described above: Polyketide sugar unit biosynthesis - Catalinimonas niigatensis
KEGG pathway cnq00523
Class: Metabolism > Metabolism of terpenoids and polyketides

Modules complete in this genome
- dTDP-L-Rha biosynthesis, Glc-1P => dTDP-L-Rha (M00793)
